9627 (GEMsforTrophicLevels): Prostaglandin biosynthesis
Organism: Vulpes vulpes
66 reactions and 45 genes.

1. Prostaglandin-Endoperoxide Synthase, EC 1.14.99.1
   arachidonate + 2 O2 -> prostaglandin G2  (endoplasmic reticulum)
   Genes: PTGS1 or PTGS2
   Evidence: PMID 4521806, 4776443

2. Prostaglandin-Endoperoxide Synthase, EC 1.14.99.1
   2 H+ + prostaglandin G2 -> H2O + prostaglandin H2  (endoplasmic reticulum)
   Genes: PTGS1 or PTGS2
   Evidence: PMID 4514999

3. HMR_1308, EC 5.3.99.4
   prostaglandin H2 -> prostaglandin I2  (endoplasmic reticulum)
   Genes: PTGIS
   Evidence: PMID 15115769

4. HMR_1310
   6-oxo-prostaglandin F1alpha <-> H2O + prostaglandin I2  (endoplasmic reticulum)
   Evidence: PMID 10534257

5. HMR_1313, EC 5.3.99.5
   prostaglandin H2 -> thromboxane A2  (endoplasmic reticulum)
   Genes: TBXAS1
   Evidence: PMID 7925341, 11465543

6. HMR 1315
   H2O + thromboxane A2 <-> thromboxane B2  (endoplasmic reticulum)

7. NAD Dependent 11-Hydroxythromboxane B2 Dehydrogenase
   11-dehydro-thromboxane B2 + H+ + NADH <-> NAD+ + thromboxane B2  (cytosol)

8. HMR_1319
   6-oxo-prostaglandin E1 + H+ + NADH <-> 6-oxo-prostaglandin F1alpha + NAD+  (cytosol)

9. HMR 1318
   6-oxo-prostaglandin F1alpha <-> H2O + prostaglandin I2  (cytosol)

10. HMR_1320
   6-oxo-prostaglandin F1alpha + 2 H+ + 2 NADH <-> H2O + 2 NAD+ + prostaglandin F1alpha  (cytosol)

11. HMR 1321, EC 4.2.1.-
   H2O + prostaglandin A2 <-> prostaglandin E2  (cytosol)
   Genes: RPP14 or SCARF2
   Evidence: PMID 10200320, 234423

12. HMR_1324
   H2O + prostaglandin B2 <-> prostaglandin E2  (cytosol)
   Evidence: PMID 11447235

13. HMR_1341, EC 3.1.-.-
   H2O + prostaglandin-PGE2-glyceryl ester <-> glycerol + H+ + prostaglandin E2  (cytosol)
   Evidence: PMID 11447235

14. HMR_1342, EC 3.1.-.-
   H2O + prostaglandin-PGE2-1-glyceryl ester <-> glycerol + H+ + prostaglandin E2  (cytosol)
   Evidence: PMID 11447235

15. HMR_1343, EC 3.1.-.-
   H2O + prostaglandin-PGE2-3-glyceryl ester <-> glycerol + H+ + prostaglandin E2  (cytosol)
   Evidence: PMID 11447235

16. HMR_1347, EC 3.5.1.99
   2-arachidonoylglycerol + H2O <-> arachidonate + glycerol + H+  (cytosol)
   Genes: LOC112914763
   Evidence: PMID 12023533, 11585048

17. HMR_1346, EC 3.5.1.99
   arachidonate + ethanolamine -> anandamide + H2O  (cytosol)
   Genes: LOC112914763
   Evidence: PMID 11585048, 12023533, 12060782

18. HMR_1355
   arachidonate + O2 -> 8-peroxy-(5Z,9E,11Z,14Z)-eicosatetraenoate + H+  (cytosol)
   Evidence: PMID 2123555

19. HMR_1356
   8-peroxy-(5Z,9E,11Z,14Z)-eicosatetraenoate + ascorbate + O2 -> 5,9-cyclo-6,8-cycloperoxy-12-hydroperoxy-(10E,14Z)-eicosadienoate + monodehydroascorbate  (cytosol)
   Evidence: PMID 2123555

20. HMR_1357
   5,9-cyclo-6,8-cycloperoxy-12-hydroperoxy-(10E,14Z)-eicosadienoate + 2 ascorbate -> 5,9-cyclo-6,8,12-trihydroxy-(10E,14Z)-eicosadienoic acid + 2 dehydroascorbic acid + H2O  (cytosol)
   Evidence: PMID 2123555

21. HMR_1358
   arachidonate + O2- -> 9-peroxy-(5Z,7E,11Z,14Z)-eicosatetraenoate + H+  (cytosol)
   Evidence: PMID 2123555

22. HMR_1359
   9-peroxy-(5Z,7E,11Z,14Z)-eicosatetraenoate + ascorbate + O2 -> 9,11-cycloperoxy-5-hydroperoxy-(6E,14Z)-eicosadienoate + monodehydroascorbate  (cytosol)
   Evidence: PMID 2123555

23. HMR_1360
   9,11-cycloperoxy-5-hydroperoxy-(6E,14Z)-eicosadienoate + 2 ascorbate -> 5,9,11-trihydroxyprosta-(6E,14Z)-dien-1-oate + 2 dehydroascorbic acid + H2O  (cytosol)
   Evidence: PMID 2123555

24. HMR_1361
   arachidonate + O2- -> 11-peroxy-(5Z,8Z,12E,14Z)-eicosatetraenoate + H+  (cytosol)
   Evidence: PMID 2123555

25. HMR_1362
   11-peroxy-(5Z,8Z,12E,14Z)-eicosatetraenoate + ascorbate + O2 -> 9,11-cycloperoxy-15-hydroperoxy-(5Z,13E)-eicosadienoate + monodehydroascorbate  (cytosol)
   Evidence: PMID 2123555

26. HMR_1363
   9,11,15-trihydroxyprosta-(5Z,13E)-dien-1-oate + H2O <-> 9,11-cycloperoxy-15-hydroperoxy-(5Z,13E)-eicosadienoate + 4 H+  (cytosol)
   Evidence: PMID 2123555

27. HMR_1364
   arachidonate + O2- -> 12-peroxy-(5Z,8Z,10E,14Z)-eicosatetraenoate + H+  (cytosol)
   Evidence: PMID 2123555

28. HMR_1365
   12-peroxy-(5Z,8Z,10E,14Z)-eicosatetraenoate + ascorbate + O2 -> 11,15-cyclo-12,14-cycloperoxy-8-hydroperoxy-(5Z,9E)-eicosadienoate + monodehydroascorbate  (cytosol)
   Evidence: PMID 2123555

29. HMR_1366
   11,15-cyclo-12,14-cycloperoxy-8-hydroperoxy-(5Z,9E)-eicosadienoate + 4 H+ <-> 11,15-cyclo-8,12,14-trihydroxy-(5Z,9E)-eicosadienoic acid + H2O  (cytosol)
   Evidence: PMID 2123555

30. HMR_1322, EC 5.3.-.-
   prostaglandin A2 <-> prostaglandin C2  (cytosol)
   Evidence: PMID 234423

31. HMR_1323, EC 5.3.3.9
   prostaglandin B2 <-> prostaglandin C2  (cytosol)
   Evidence: PMID 234423

32. HMR_1328
   15-keto-prostaglandin F2alpha + H+ + NADH <-> NAD+ + prostaglandin F2alpha  (cytosol)

33. HMR_1327, EC 1.1.1.184, 1.1.1.189
   NADP+ + prostaglandin F2alpha -> H+ + NADPH + prostaglandin E2  (cytosol)
   Genes: LOC112910259 or LOC112910266 or LOC112910262 or CBR3 or LOC112926455

34. HMR_1333
   H2O + prostaglandin J2 <-> prostaglandin D2  (endoplasmic reticulum)
   Evidence: PMID 9755286, 10200320, 11786541, 8521498

35. HMR_1335
   delta-12-prostaglandin J2 + H2O <-> prostaglandin D2  (endoplasmic reticulum)
   Evidence: PMID 9755286

36. HMR_1334
   15-deoxy-PGD2 + H2O <-> prostaglandin D2  (cytosol)
   Evidence: PMID 8521498, 11786541

37. HMR 1332
   H2O + prostaglandin J2 <-> prostaglandin D2  (cytosol)
   Evidence: PMID 9755286, 10200320, 11786541, 8521498

38. HMR_1336
   15-dehydro-prostaglandin D2 + H+ + NADPH <-> NADP+ + prostaglandin D2  (cytosol)

39. HMR_1338
   15-deoxy-delta-12,14-PGD2 + H2O <-> prostaglandin D2  (cytosol)

40. HMR_1383
   9-deoxy-delta12-PGD2 + H2O <-> 2 H+ + prostaglandin D2  (cytosol)
   Evidence: PMID 9755286

41. HMR_1337
   13,14-dihydro-15-keto-PGD2 <-> 15-dehydro-prostaglandin D2 + 2 H+  (cytosol)

42. HMR_1339, EC 5.3.99.5
   12(S)-HHT + H+ + malonic-dialdehyde <-> prostaglandin H2  (cytosol)
   Genes: TBXAS1
   Evidence: PMID 6812567, 6440597, 11097184

43. HMR_1312, EC 5.3.99.3
   prostaglandin H2 -> prostaglandin E2  (cytosol)
   Genes: PTGES2 or PTGES
   Evidence: PMID 10922363

44. HMR_1330, EC 5.3.99.2
   prostaglandin H2 -> prostaglandin D2  (cytosol)
   Genes: HPGDS

45. HMR_1344, EC 1.1.1.141
   15-oxo-prostaglandin E2-glyceryl ester + H+ + NADPH <-> NADP+ + prostaglandin-PGE2-glyceryl ester  (cytosol)
   Genes: HPGD

46. HMR_1345
   H2O + prostaglandin-PGB2-glyceryl ester <-> prostaglandin-PGE2-glyceryl ester  (cytosol)
   Evidence: PMID 11447235

47. HMR_1352, EC 3.1.3.4
   1-lyso-2-arachidonoyl-phosphatidate + H2O <-> 2-arachidonoylglycerol + Pi  (cytosol)
   Genes: LPIN1 or LPIN2 or PLPP4 or PLPP5 or PLPP1 or PLPPR4 or PLPP2 or PLPPR2 or PLPP3 or LPIN3
   Evidence: PMID 11641243

48. HMR_1350, EC 1.14.99.1
   2-arachidonoylglycerol + O2 -> 12-hydroperoxyeicosatetraenoate-glyceryl-ester  (cytosol)
   Genes: PTGS1 or PTGS2
   Evidence: PMID 12244105

49. HMR_1370, EC 2.5.1.18
   GSH + prostaglandin A2 <-> S-(PGA2)-glutathione  (cytosol)
   Genes: LOC112914066 or LOC112914067 or LOC112914069 or LOC112918367 or LOC112918276 or MGST1 or GSTZ1 or GSTO1 or LOC112915906 or HPGDS or MGST3 or LOC112932738 or GSTK1 or LOC112909485 or ENSVVUG00000019441 or MGST2 or LOC112913752 or ENSVVUG00000024944 or PTGES
   Evidence: PMID 9755286

50. HMR_1374
   15-deoxy-delta-12,14-PGJ2 + H2O <-> delta-12-prostaglandin J2  (cytosol)

51. HMR 1373
   delta-12-prostaglandin J2 <-> prostaglandin J2  (cytosol)

52. HMR_1367, EC 1.1.1.188, 2.5.1.18
   GSH + prostaglandin J2 <-> S-(PGJ2)-glutathione  (cytosol)
   Genes: LOC112914066 or LOC112914067 or LOC112914069 or LOC112918367 or LOC112918276 or MGST1 or GSTZ1 or GSTO1 or LOC112915906 or HPGDS or MGST3 or LOC112932738 or GSTK1 or LOC112909485 or ENSVVUG00000019441 or MGST2 or LOC112913752 or ENSVVUG00000024944 or PTGES
   Evidence: PMID 9755286

53. HMR_1375
   15-deoxy-prostaglandin J2 + H2O <-> prostaglandin J2  (cytosol)
   Evidence: PMID 10200320, 8521498, 11786541

54. HMR_1376
   15-deoxy-prostaglandin J2 + H2O <-> delta-12-prostaglandin J2  (cytosol)
   Evidence: PMID 11786541, 8521498

55. HMR_1379, EC 2.5.1.18
   delta-12-prostaglandin J2 + GSH <-> S-(9-deoxy-delta9,12-PGD2)-glutathione  (cytosol)
   Genes: LOC112914066 or LOC112914067 or LOC112914069 or LOC112918367 or LOC112918276 or MGST1 or GSTZ1 or GSTO1 or LOC112915906 or HPGDS or MGST3 or LOC112932738 or GSTK1 or LOC112909485 or ENSVVUG00000019441 or MGST2 or LOC112913752 or ENSVVUG00000024944 or PTGES
   Evidence: PMID 9755286

56. HMR_1384, EC 2.5.1.18
   9-deoxy-delta12-PGD2 + GSH <-> S-(9-deoxy-delta12-PGD2)-glutathione  (cytosol)
   Genes: LOC112914066 or LOC112914067 or LOC112914069 or LOC112918367 or LOC112918276 or MGST1 or GSTZ1 or GSTO1 or LOC112915906 or HPGDS or MGST3 or LOC112932738 or GSTK1 or LOC112909485 or ENSVVUG00000019441 or MGST2 or LOC112913752 or ENSVVUG00000024944 or PTGES
   Evidence: PMID 9755286

57. Arachidonate 15-Lipoxygenase, EC 1.13.11.33
   dihomo-gamma-linolenate + O2 -> 15-HpETrE  (cytosol)
   Genes: ALOX15 or ALOX15B

58. HMR_1389
   15(S)-HETrE + H2O <-> 15-HpETrE + 2 H+  (cytosol)
   Evidence: PMID 10617998, 1329675

59. Prostaglandin-Endoperoxide Synthase, EC 1.14.99.1
   dihomo-gamma-linolenate + 2 O2 -> prostaglandin G1  (cytosol)
   Genes: PTGS1 or PTGS2
   Evidence: PMID 9115911, 9732298

60. HMR_1391, EC 1.14.99.1
   dihomo-gamma-linolenate + 2 O2 -> prostaglandin G1  (endoplasmic reticulum)
   Genes: PTGS1 or PTGS2
   Evidence: PMID 9115911, 9732298

61. HMR_1393, EC 1.14.99.1
   2 H+ + prostaglandin G1 <-> H2O + prostaglandin H1  (endoplasmic reticulum)
   Genes: PTGS1 or PTGS2

62. HMR_1395, EC 4.2.1.-
   H2O + prostaglandin A1 <-> prostaglandin E1  (cytosol)
   Genes: RPP14 or SCARF2
   Evidence: PMID 234423

63. HMR_1394, EC 5.3.99.3
   prostaglandin E1 <-> prostaglandin H1  (cytosol)
   Genes: PTGES2 or PTGES
   Evidence: PMID 9732298, 9115911

64. HMR_1398, EC 2.5.1.18
   GSH + prostaglandin A1 <-> S-(PGA1)-glutathione  (cytosol)
   Genes: LOC112914066 or LOC112914067 or LOC112914069 or LOC112918367 or LOC112918276 or MGST1 or GSTZ1 or GSTO1 or LOC112915906 or HPGDS or MGST3 or LOC112932738 or GSTK1 or LOC112909485 or ENSVVUG00000019441 or MGST2 or LOC112913752 or ENSVVUG00000024944 or PTGES
   Evidence: PMID 9755286

65. HMR_1401, EC 5.3.3.9
   prostaglandin A1 <-> prostaglandin C1  (cytosol)
   Evidence: PMID 234423

66. HMR_1402, EC 5.3.3.9
   prostaglandin B1 <-> prostaglandin C1  (cytosol)
   Evidence: PMID 234423

Genes: PTGS1, PTGS2, PTGIS, PTGES2, PTGES, TBXAS1, RPP14, SCARF2, LOC112910259, LOC112910266, LOC112910262, CBR3, LOC112926455, HPGDS, HPGD, LOC112914763, LPIN1, LPIN2, PLPP4, PLPP5, PLPP1, PLPPR4, PLPP2, PLPPR2, PLPP3, LPIN3, LOC112914066, LOC112914067, LOC112914069, LOC112918367, LOC112918276, MGST1, GSTZ1, GSTO1, LOC112915906, MGST3, LOC112932738, GSTK1, LOC112909485, ENSVVUG00000019441, MGST2, LOC112913752, ENSVVUG00000024944, ALOX15, ALOX15B